A KEGG organism pathway
Organism: Esox lucius (northern pike) (Eukaryotes > Animals > Fishes > other Teleostei)
The steps and any description are KEGG's general ones. This genome's genes are matched to them by orthology.

Reaction sequence 1
(1) [Protein]-L-serine => (Xyl)1 (Ser)1. UDP-D-xylose + [Protein]-L-serine <=> UDP + G00154 (R05925, EC 2.4.2.26). Catalysed by protein xylosyltransferase: xylt1 (105012217), xylt2 (105012907), 105030590.
(2) (Xyl)1 (Ser)1 => (Gal)1 (Xyl)1 (Ser)1. UDP-D-galactose + G00154 <=> UDP + G00155 (R05926, EC 2.4.1.133). Catalysed by xylosylprotein 4-beta-galactosyltransferase: b4galt7 (105026158).
(3) (Gal)1 (Xyl)1 (Ser)1 => (Gal)2 (Xyl)1 (Ser)1. UDP-D-galactose + G00155 <=> UDP + G00156 (R05927, EC 2.4.1.134). Catalysed by galactosylxylosylprotein 3-beta-galactosyltransferase: b3galt6 (105007424).
(4) (Gal)2 (Xyl)1 (Ser)1 => (Gal)2 (GlcA)1 (Xyl)1 (Ser)1. UDP-D-glucuronate + G00156 <=> UDP + G00157 (R05928, EC 2.4.1.135). Catalysed by galactosylgalactosylxylosylprotein 3-beta-glucuronosyltransferase 3: b3gat3 (105005687).

Reaction sequence 2
(1) (Gal)2 (GlcA)1 (Xyl)1 (Ser)1 => (Gal)2 (GalNAc)1 (GlcA)1 (Xyl)1 (Ser)1. UDP-N-acetyl-D-galactosamine + G00157 <=> UDP + G00158 (R05929, EC 2.4.1.174). Catalysed by chondroitin sulfate N-acetylgalactosaminyltransferase 1/2: 105014092, csgalnact1a (105026679), csgalnact2 (105028646).
(2) (Gal)2 (GalNAc)1 (GlcA)1 (Xyl)1 (Ser)1 => (Gal)2 (GalNAc)1 (GlcA)2 (Xyl)1 (Ser)1. UDP-D-glucuronate + G00158 <=> UDP + G00159 (R05931, EC 2.4.1.226). Catalysed by chondroitin polymerizing factor: chpfa (105029529); chondroitin polymerizing factor 2: chpf2 (105019378); chondroitin sulfate synthase: chsy1 (105014387), chsy3 (105024013).
(3) (Gal)2 (GalNAc)1 (GlcA)2 (Xyl)1 (Ser)1 => (Gal)2 (GalNAc)2 (GlcA)2 (Xyl)1 (Ser)1. UDP-N-acetyl-D-galactosamine + G00159 <=> UDP + G00160 (R05932, EC 2.4.1.175). Catalysed by chondroitin polymerizing factor: chpfa; chondroitin sulfate synthase: chsy1, chsy3.

Further reactions
- Chondroitin <=> Dermatan (R04104, EC 5.1.3.19). Catalysed by chondroitin-glucuronate 5-epimerase: dse (105017879), 105025080, dsel (105027016).

Other genes on the map
- chst11 (105020201): carbohydrate sulfotransferase 11 isoform X1 [K01017; EC 2.8.2.5]
- 105023858: carbohydrate sulfotransferase 11-like isoform X1 [K01017; EC 2.8.2.5]
- 105024786: carbohydrate sulfotransferase 11 isoform X1 [K01017, K07779; EC 2.8.2.5, 2.8.2.5]
- chst3a (105009836): carbohydrate sulfotransferase 3 [K01020; EC 2.8.2.17]
- usta (105006964): uronyl 2-sulfotransferase [K03193; EC 2.8.2.-]
- chst12 (105006305): carbohydrate sulfotransferase 12 [K04742; EC 2.8.2.5]
- chst12a (105030523): carbohydrate sulfotransferase 12 isoform X2 [K04742; EC 2.8.2.5]
- chst7 (105027388): carbohydrate sulfotransferase 7 [K04743; EC 2.8.2.17]
- chst14 (105011847): carbohydrate sulfotransferase 14 [K08105; EC 2.8.2.35]
- chst15a (105009432): carbohydrate sulfotransferase 15 [K08106; EC 2.8.2.33]

The pathway described above: Glycosaminoglycan biosynthesis - chondroitin sulfate / dermatan sulfate - Esox lucius (northern pike)
KEGG pathway els00532
Class: Metabolism > Glycan biosynthesis and metabolism

Glycosaminoglycans (GAGs) are linear polysaccharide chains consisting of repeating disaccharide units and form proteglycans by covalently attaching to their core proteins. Chondroitin sulfate (CS) is a glycosaminoglycan with the disaccharide unit of beta-D-galactosamine (GalNAc) and beta-D-glucuronic acid (GlcA), and often modified with ester-linked sulfate at certain positions. Dermatan sulfate (DS) is a modified form of CS, in which a portion of D-glucuronate residues is epimerized to L-iduronates (IdoA). CS and DS are linked to serine residues in core proteins via a linkage tetrasaccharide formed by the transfer of xylose and three more residues. The assembly process of CS is initiated by transferring GalNAc residue to the linkage tetrasaccharide. The polymerization is catalyzed by bifunctional enzymes (chondroitin synthases) possessing both beta 1,3 glucuronosyltransferase and beta 1,4 N-acetylgalactosaminyltransferase activities. Chondroitin polymerization also requires the action of the chondroitin polymerizing factor. There are various O-sulfation patterns in CS and DS, where 4-O sulfation and 6-O sulfation of GalNAc and 2-O-sulfation of the uronic acids (GlcA / IdoA) are mainly found.

Modules complete in this genome
- Glycosaminoglycan biosynthesis, linkage tetrasaccharide (M00057)
- Glycosaminoglycan biosynthesis, chondroitin sulfate backbone (M00058)
